Lipoprotein biosynthesis (diacylglyceryl transfer) in Alysiella filiformis DSM 16848

Class: Protein modification. Proteins placed by automatic annotation (unreviewed entries).

Member: phosphatidylglycerol--prolipoprotein diacylglyceryl transferase (EC 2.5.1.145). Genes: lgt (SAMN02746062_01287, A0A286ECF6)
  L-cysteinyl-[prolipoprotein] + a 1,2-diacyl-sn-glycero-3-phospho-(1'-sn-glycerol) = an S-1,2-diacyl-sn-glyceryl-L-cysteinyl-[prolipoprotein] + sn-glycerol 1-phosphate + H(+) [RHEA:56712]
